# Quorum sensing - Aetokthonos hydrillicola Thurmond2011 Thurmond2011
KEGG pathway ahyd02024
Organism: Aetokthonos hydrillicola Thurmond2011 Thurmond2011 (Prokaryotes > Bacteria > Cyanobacteriota > Nostocales)
The steps and any description are KEGG's general ones. This genome's genes are matched to them by orthology.
Only part of this genome's gene assignments is listed here.
Class: Cellular Processes > Cellular community - prokaryotes

## Genes
- secG (G7B40_032845): preprotein translocase subunit SecG [K03075]
